# Vesicle trafficking > exocytic trafficking > cross-kingdom extracellular vesicle trafficking

Organism: Zea mays
Source: MapMan bin assignment (MapMan store resource 537)

Vesicle trafficking > exocytic trafficking > cross-kingdom extracellular vesicle trafficking > regulatory protein (TET8/9) (3):
LOC100285287, LOC103643257, LOC542202

Vesicle trafficking > exocytic trafficking > cross-kingdom extracellular vesicle trafficking > sRNA cargo-loading helicase (RH11/37) (4):
LOC100191727, LOC100279527, LOC100501699, LOC100381785

Identifier: 22.4.4
Parent bin: Vesicle trafficking > exocytic trafficking
Child terms with annotated genes: Vesicle trafficking > exocytic trafficking > cross-kingdom extracellular vesicle trafficking > regulatory protein (TET8/9) (3); Vesicle trafficking > exocytic trafficking > cross-kingdom extracellular vesicle trafficking > sRNA cargo-loading helicase (RH11/37) (4)
